A KEGG organism pathway
Organism: Acidithiobacillus ferrivorans (Prokaryotes > Bacteria > other Pseudomonadota > Acidithiobacillus)
Projected from a reference pathway through KEGG orthologs, so not all of it need apply to this organism.

## Reaction sequence 1
Step 1: Pantothenate => D-4'-Phosphopantothenate. ATP + Pantothenate <=> ADP + D-4'-Phosphopantothenate (R03018, EC 2.7.1.33). Catalysed by type III pantothenate kinase: Acife_0687.
Step 2: D-4'-Phosphopantothenate => (R)-4'-Phosphopantothenoyl-L-cysteine. CTP + D-4'-Phosphopantothenate + L-Cysteine <=> CMP + Diphosphate + (R)-4'-Phosphopantothenoyl-L-cysteine (R04231, EC 6.3.2.5). Catalysed by phosphopantothenoylcysteine decarboxylase / phosphopantothenate---cysteine ligase: Acife_2680.
Step 3: (R)-4'-Phosphopantothenoyl-L-cysteine => Pantetheine 4'-phosphate. (R)-4'-Phosphopantothenoyl-L-cysteine <=> Pantetheine 4'-phosphate + CO2 (R03269, EC 4.1.1.36). Catalysed by phosphopantothenoylcysteine decarboxylase / phosphopantothenate---cysteine ligase: Acife_2680.
Step 4: Pantetheine 4'-phosphate <=> Dephospho-CoA. ATP + Pantetheine 4'-phosphate <=> Diphosphate + Dephospho-CoA (R03035, EC 2.7.7.3). Catalysed by pantetheine-phosphate adenylyltransferase: Acife_0554.
Step 5: Dephospho-CoA => CoA. ATP + Dephospho-CoA <=> ADP + CoA (R00130, EC 2.7.1.24). Catalysed by dephospho-CoA kinase: Acife_2857.

## Reaction sequence 2 (genes listed for only part of it)
Step 1: L-Valine <=> 3-Methyl-2-oxobutanoic acid. L-Valine + 2-Oxoglutarate <=> 3-Methyl-2-oxobutanoic acid + L-Glutamate (R01214, EC 2.6.1.42). Catalysed by branched-chain amino acid aminotransferase: Acife_2277.
Step 2: 3-Methyl-2-oxobutanoic acid => 2-Dehydropantoate. 5,10-Methylenetetrahydrofolate + 3-Methyl-2-oxobutanoic acid + H2O <=> Tetrahydrofolate + 2-Dehydropantoate (R01226, EC 2.1.2.11). Catalysed by 3-methyl-2-oxobutanoate hydroxymethyltransferase: Acife_2046.
Step 3: 2-Dehydropantoate <=> (R)-Pantoate. Reaction R02472. No gene is listed for this step.
Step 4: New starting compound: L-Aspartate => beta-Alanine. L-Aspartate <=> beta-Alanine + CO2 (R00489, EC 4.1.1.11). Catalysed by aspartate 1-decarboxylase: Acife_3095.
Step 5: (R)-Pantoate + beta-Alanine => Pantothenate. ATP + (R)-Pantoate + beta-Alanine <=> AMP + Diphosphate + Pantothenate (R02473, EC 6.3.2.1). Catalysed by pantoate--beta-alanine ligase: Acife_2047.

## Further reactions
- CoA + Apo-[acyl-carrier protein] => Acyl-carrier protein + Adenosine 3',5'-bisphosphate. CoA + Apo-[acyl-carrier protein] <=> Adenosine 3',5'-bisphosphate + Acyl-carrier protein (R01625, EC 2.7.8.7). Catalysed by holo-[acyl-carrier protein] synthase: Acife_1755.
- Pyruvate => (S)-2-Acetolactate. (S)-2-Acetolactate + CO2 <=> 2 Pyruvate (R00226, EC 2.2.1.6). Catalysed by acetolactate synthase I/II/III large subunit: Acife_2153; acetolactate synthase I/III small subunit: Acife_2152.
- (S)-2-Acetolactate => (R)-2,3-Dihydroxy-3-methylbutanoate. (R)-2,3-Dihydroxy-3-methylbutanoate + NADP+ <=> (S)-2-Acetolactate + NADPH + H+ (R04439, EC 1.1.1.86). Catalysed by ketol-acid reductoisomerase: Acife_2151.
- (R)-2,3-Dihydroxy-3-methylbutanoate => 3-Methyl-2-oxobutanoic acid. (R)-2,3-Dihydroxy-3-methylbutanoate <=> 3-Methyl-2-oxobutanoic acid + H2O (R04441, EC 4.2.1.9). Catalysed by dihydroxy-acid dehydratase: Acife_1132, Acife_1881.
- Pantetheine => Pantetheine 4'-phosphate. ATP + Pantetheine <=> ADP + Pantetheine 4'-phosphate (R02971, EC 2.7.1.33). Catalysed by type III pantothenate kinase: Acife_0687.
- N-((R)-Pantothenoyl)-L-cysteine => (R)-4'-Phosphopantothenoyl-L-cysteine. ATP + N-((R)-Pantothenoyl)-L-cysteine <=> ADP + (R)-4'-Phosphopantothenoyl-L-cysteine (R04391, EC 2.7.1.33). Catalysed by type III pantothenate kinase: Acife_0687.

This pathway is Pantothenate and CoA biosynthesis - Acidithiobacillus ferrivorans.
KEGG pathway afi00770
Class: Metabolism > Metabolism of cofactors and vitamins

## Modules complete in this genome
- Valine/isoleucine biosynthesis, pyruvate => valine / 2-oxobutanoate => isoleucine (M00019)
- Coenzyme A biosynthesis, pantothenate => CoA (M00120)
